One subsystem of EMBL GEMs Kroppenstedtia eburnea DSM 45196, a genome-scale metabolic model of Kroppenstedtia eburnea DSM 45196: 93 reactions and 41 genes.
The model file names no subsystems; reactions are grouped by the subsystem or pathway that their identifiers have in BiGG, VMH, KEGG or MetaCyc, so a group may be only a fragment of its pathway.

- AMP + ATP <-> 2 ADP in the cytosol. Adenylate kinase (EC 2.7.4.3), encoded by WP_009710933.1.
- ATP + H+ + H2O -> ITP + Ammonium in the cytosol. ATP amine hydrolysis (spontaneous) (EC 3.5.4.18), spontaneous (no gene).
- H2O + ITP -> H+ + IDP + Phosphate in the cytosol. Nucleoside-triphosphatase (ITP) (EC 3.6.1.5), encoded by WP_009708994.1.
- H2O + ITP -> H+ + IMP + Diphosphate in the cytosol. Nucleoside triphosphate pyrophosphorylase (itp) (EC 3.6.1.8), encoded by WP_076525237.1.
- Cytosine + H+ + H2O -> Ammonium + Uracil in the cytosol. Cytosine deaminase (EC 3.5.4.1), encoded by WP_040388243.1.
- Deoxyuridine + Phosphate <-> 2-Deoxy-D-ribose 1-phosphate + Uracil in the cytosol. Deoxyuridine phosphorylase (EC 2.4.2.4), encoded by WP_009708432.1 or WP_040387870.1.
- Deoxyadenosine + Phosphate <-> 2-Deoxy-D-ribose 1-phosphate + Adenine in the cytosol. Purine-nucleoside phosphorylase (Deoxyadenosine) (EC 2.4.2.1), encoded by WP_040387138.1 or WP_040387870.1.
- Deoxyguanosine + Phosphate <-> 2-Deoxy-D-ribose 1-phosphate + Guanine in the cytosol. Purine-nucleoside phosphorylase (Deoxyguanosine) (EC 2.4.2.4), encoded by WP_040387138.1 or WP_040387870.1.
- Deoxyinosine + Phosphate <-> 2-Deoxy-D-ribose 1-phosphate + Hypoxanthine in the cytosol. Purine-nucleoside phosphorylase (Deoxyinosine) (EC 2.4.2.4), encoded by WP_040387870.1.
- Phosphate + Thymidine <-> 2-Deoxy-D-ribose 1-phosphate + Thymine in the cytosol. Thymidine phosphorylase (EC 2.4.2.4), encoded by WP_009708432.1.
- H2O + Hypoxanthine + NAD+ -> H+ + NADH + Xanthine in the cytosol. Hypoxanthine dehydrogenase (EC 1.17.1.4), encoded by WP_076524189.1.
- Phosphate + Xanthosine <-> Alpha-D-Ribose 1-phosphate + Xanthine in the cytosol. Purine-nucleoside phosphorylase (Xanthosine) (EC 2.4.2.1), encoded by WP_040387870.1.
- Adenosine + Phosphate <-> Adenine + Alpha-D-Ribose 1-phosphate in the cytosol. Purine-nucleoside phosphorylase (Adenosine) (EC 2.4.2.1), encoded by WP_040387138.1 or WP_040387870.1.
- Adenine + H+ + H2O -> Hypoxanthine + Ammonium in the cytosol. Adenine deaminase (EC 3.5.4.2), encoded by WP_076525657.1.
- Hypoxanthine + 5-Phospho-alpha-D-ribose 1-diphosphate -> IMP + Diphosphate in the cytosol. Hypoxanthine phosphoribosyltransferase (Hypoxanthine) (EC 2.4.2.8), encoded by WP_009710779.1.
- Inosine + Phosphate <-> Hypoxanthine + Alpha-D-Ribose 1-phosphate in the cytosol. Purine-nucleoside phosphorylase (Inosine) (EC 2.4.2.15), encoded by WP_040387138.1 or WP_040387870.1.
- Guanosine + Phosphate <-> Guanine + Alpha-D-Ribose 1-phosphate in the cytosol. Purine-nucleoside phosphorylase (Guanosine) (EC 2.4.2.15), encoded by WP_040387138.1 or WP_040387870.1.
- Guanine + H+ + H2O -> Ammonium + Xanthine in the cytosol. Guanine deaminase (EC 3.5.4.3), encoded by WP_076522958.1.
- H2O + NAD+ + Xanthine -> H+ + NADH + Urate in the cytosol. Xanthine dehydrogenase (EC 1.17.1.4), encoded by WP_076524189.1.
- 5-Phospho-alpha-D-ribose 1-diphosphate + Xanthine -> Diphosphate + Xanthosine 5'-phosphate in the cytosol. Xanthine phosphoribosyltransferase (EC 2.4.2.8), encoded by WP_076525219.1.
- H2O + Xanthosine 5'-phosphate -> Phosphate + Xanthosine in the cytosol. 5'-nucleotidase (XMP) (EC 3.1.3.5), encoded by WP_084190192.1.
- Guanine + 5-Phospho-alpha-D-ribose 1-diphosphate -> GMP + Diphosphate in the cytosol. Guanine phosphoribosyltransferase (EC 2.4.2.8), encoded by WP_009710779.1 or WP_076524902.1.
- ATP + GMP <-> ADP + GDP in the cytosol. Guanylate kinase (GMP:ATP) (EC 2.7.4.8), encoded by WP_009709011.1.
- GMP + H2O -> Guanosine + Phosphate in the cytosol. 5'-nucleotidase (GMP) (EC 3.1.3.5), encoded by WP_084190192.1.
- Phosphate + Uridine <-> Alpha-D-Ribose 1-phosphate + Uracil in the cytosol. Pyrimidine-nucleoside phosphorylase (uracil) (EC 2.4.2.3), encoded by WP_009708432.1.
- 5-Phospho-alpha-D-ribose 1-diphosphate + Uracil -> Diphosphate + UMP in the cytosol. Uracil phosphoribosyltransferase (EC 2.4.2.9), encoded by WP_009709061.1 or WP_009710461.1.
- H2O + UMP -> Phosphate + Uridine in the cytosol. 5'-nucleotidase (UMP) (EC 3.1.3.5), encoded by WP_084190192.1.
- ATP + Uridine -> ADP + H+ + UMP in the cytosol. Uridine kinase  ATPUridine (EC 2.7.1.48), encoded by WP_040388358.1.
- ATP + UMP <-> ADP + UDP in the cytosol. UMP kinase (EC 2.7.4.4), encoded by WP_009708507.1 or WP_040387195.1.
- GTP + Uridine -> GDP + H+ + UMP in the cytosol. Uridine kinase (GTP:Uridine) (EC 2.7.1.48), encoded by WP_040388358.1.
- Adenine + 5-Phospho-alpha-D-ribose 1-diphosphate -> AMP + Diphosphate in the cytosol. Adenine phosphoribosyltransferase (EC 2.4.2.8), encoded by WP_076524902.1.
- ATP + CMP <-> ADP + CDP in the cytosol. Cytidylate kinase (CMP) (EC 2.7.4.25), encoded by WP_009708507.1.
- ATP + CDP <-> ADP + CTP in the cytosol. Nucleoside-diphosphate kinase (ATP:CDP) (EC 2.7.4.6), encoded by WP_076522874.1.
- CTP + H2O -> CDP + H+ + Phosphate in the cytosol. Nucleoside-triphosphatase (CTP) (EC 3.6.1.5), encoded by WP_009708994.1 or WP_076523867.1.
- CDP + Reduced thioredoxin -> DCDP + H2O + Oxidized thioredoxin in the cytosol. Ribonucleoside-diphosphate reductase (CDP) (EC 1.17.4.1), encoded by WP_009708328.1 or WP_040387075.1 or (WP_076525215.1 and WP_076525217.1).
- ATP + DCMP <-> ADP + DCDP in the cytosol. Cytidylate kinase (dCMP) (EC 2.7.4.25), encoded by WP_009708507.1.
- ATP + DCDP <-> ADP + DCTP in the cytosol. Nucleoside-diphosphate kinase (ATP:dCDP) (EC 2.7.4.6), encoded by WP_076522874.1.
- DCTP + H+ + H2O -> DUTP + Ammonium in the cytosol. DCTP deaminase (EC 3.5.4.13), encoded by WP_076524242.1.
- DUTP + H2O -> DUMP + H+ + Diphosphate in the cytosol. DUTP diphosphatase (EC 3.6.1.23), encoded by WP_009708759.1 or WP_084189882.1.
- DUMP + H2O -> Deoxyuridine + Phosphate in the cytosol. 5'-nucleotidase (dUMP) (EC 3.1.3.89), encoded by WP_009710094.1 or WP_084190192.1.
- ATP + Deoxyuridine -> ADP + DUMP + H+ in the cytosol. Deoxyuridine kinase (ATP:Deoxyuridine) (EC 2.7.1.21), encoded by WP_076523735.1.
- DUMP + 5,10-Methylenetetrahydrofolate -> 7,8-Dihydrofolate + DTMP in the cytosol. Thymidylate synthase (EC 2.1.1.45), encoded by WP_076524091.1.
- ATP + DTMP <-> ADP + DTDP in the cytosol. DTMP kinase (EC 2.7.4.9), encoded by WP_076525195.1.
- ATP + DTDP <-> ADP + DTTP in the cytosol. Nucleoside-diphosphate kinase (ATP:dTDP) (EC 2.7.4.6), encoded by WP_076522874.1.
- DTTP + H2O -> DTMP + H+ + Diphosphate in the cytosol. Nucleoside triphosphate pyrophosphorylase (dttp) (EC 3.6.1.19), encoded by WP_076525237.1 or WP_084189882.1.
- DTMP + H2O -> Phosphate + Thymidine in the cytosol. 5'-nucleotidase (dTMP) (EC 3.1.3.89), encoded by WP_009710094.1 or WP_084190192.1.
- ATP + Thymidine -> ADP + DTMP + H+ in the cytosol. Thymidine kinase (ATP:thymidine) (EC 2.7.1.21), encoded by WP_076523735.1.
- ATP + DUMP <-> ADP + DUDP in the cytosol. Uridylate kinase (dUMP) (EC 2.7.4.9), encoded by WP_009708507.1 or WP_040387195.1 or WP_076525195.1.
- ATP + DUDP <-> ADP + DUTP in the cytosol. Nucleoside-diphosphate kinase (ATP:dUDP) (EC 2.7.4.6), encoded by WP_076522874.1.
- DCTP + H2O -> DCMP + H+ + Diphosphate in the cytosol. Nucleoside triphosphate pyrophosphorylase (dctp) (EC 3.6.1.65), encoded by WP_076523878.1 or WP_076525237.1 or WP_084189882.1 or WP_084190215.1.
- DCMP + H2O -> Deoxycytidine + Phosphate in the cytosol. 5'-nucleotidase (dCMP) (EC 3.1.3.89), encoded by WP_009710094.1 or WP_084190192.1.
- Deoxycytidine + H+ + H2O -> Deoxyuridine + Ammonium in the cytosol. Deoxycytidine deaminase (EC 3.5.4.5), encoded by WP_076526241.1.
- CTP + H2O -> CMP + H+ + Diphosphate in the cytosol. Nucleoside triphosphate pyrophosphorylase (ctp) (EC 3.6.1.8), encoded by WP_076523878.1 or WP_076525237.1 or WP_084190215.1.
- GTP + H+ + H2O -> Ammonium + XTP in the cytosol. GTP amine hydrolysis (spontaneous), spontaneous (no gene).
- H2O + XTP -> H+ + Diphosphate + Xanthosine 5'-phosphate in the cytosol. Nucleoside triphosphate pyrophosphorylase (xtp) (EC 3.6.1.66), encoded by WP_009708145.1.
- ATP + GDP <-> ADP + GTP in the cytosol. Nucleoside-diphosphate kinase (ATP:GDP) (EC 2.7.4.6), encoded by WP_076522874.1.
- ATP + UDP <-> ADP + UTP in the cytosol. Nucleoside-diphosphate kinase (ATP:UDP) (EC 2.7.4.6), encoded by WP_076522874.1.
- H2O + UTP -> H+ + Diphosphate + UMP in the cytosol. Nucleoside triphosphate pyrophosphorylase (utp) (EC 3.6.1.8), encoded by WP_076525237.1.
- ATP + H+ + Nicotinate D-ribonucleotide <-> Deamino-NAD+ + Diphosphate in the cytosol. Nicotinate-nucleotide adenylyltransferase (EC 2.7.7.18), encoded by WP_009709501.1.
- H2O + Xanthosine 5'-phosphate -> Phosphate + Xanthosine in the periplasm. 5'-nucleotidase (XMP) (EC 3.1.3.5), encoded by WP_009711202.1.
- H2O + IMP -> Inosine + Phosphate in the periplasm. 5'-nucleotidase (IMP) (EC 3.1.3.5), encoded by WP_009711202.1.
- H2O + UMP -> Phosphate + Uridine in the periplasm. 5'-nucleotidase (UMP) (EC 3.1.3.5), encoded by WP_009711202.1.
- DCMP + H2O -> Deoxycytidine + Phosphate in the periplasm. 5'-nucleotidase (dCMP) (EC 3.1.3.89), encoded by WP_009711202.1.
- CMP + H2O -> Cytidine + Phosphate in the cytosol. 5'-nucleotidase (CMP) (EC 3.1.3.91), encoded by WP_084190192.1.
- Cytidine + H+ + H2O -> Ammonium + Uridine in the cytosol. Cytidine deaminase (EC 3.5.4.5), encoded by WP_076526241.1.
- ATP + Cytidine -> ADP + CMP + H+ in the cytosol. ATP:cytidine 5'-phosphotransferase (EC 2.7.1.48), encoded by WP_040388358.1.
- Cytidine + GTP -> CMP + GDP + H+ in the cytosol. Cytidine kinase (GTP) (EC 2.7.1.48), encoded by WP_040388358.1.
- CMP + H2O -> Cytidine + Phosphate in the periplasm. 5'-nucleotidase (CMP) (EC 3.1.3.91), encoded by WP_009711202.1.
- DTMP + H2O -> Phosphate + Thymidine in the periplasm. 5'-nucleotidase (dTMP) (EC 3.1.3.89), encoded by WP_009711202.1.
- DAMP + H2O -> Deoxyadenosine + Phosphate in the periplasm. 5'-nucleotidase (dAMP) (EC 3.1.3.89), encoded by WP_009711202.1.
- AMP + H2O -> Adenosine + Phosphate in the cytosol. 5'-nucleotidase (AMP) (EC 3.1.3.5), encoded by WP_084190192.1.
- AMP + H2O -> Adenosine + Phosphate in the periplasm. 5'-nucleotidase (AMP) (EC 3.1.3.5), encoded by WP_009711202.1.
- DGMP + H2O -> Deoxyguanosine + Phosphate in the periplasm. 5'-nucleotidase (dGMP) (EC 3.1.3.89), encoded by WP_009711202.1.
- GMP + H2O -> Guanosine + Phosphate in the periplasm. 5'-nucleotidase (GMP) (EC 3.1.3.5), encoded by WP_009711202.1.
- GTP + H2O -> GDP + H+ + Phosphate in the cytosol. Nucleoside-triphosphatase (GTP) (EC 3.6.5.6), encoded by WP_009708994.1 or WP_076523867.1.
- GTP + H2O -> GMP + H+ + Diphosphate in the cytosol. Nucleoside triphosphate pyrophosphorylase (gtp) (EC 3.6.1.8), encoded by WP_076525237.1.
- ATP + H2O -> AMP + H+ + Diphosphate in the cytosol. Nucleoside triphosphate pyrophosphorylase (atp) (EC 3.6.1.8), encoded by WP_076525237.1.
- GTP + H2O -> Guanosine + Inorganic triphosphate in the cytosol. Nucleoside triphosphate tripolyhydrolase, encoded by WP_076522705.1.
- ADP + Reduced thioredoxin -> DADP + H2O + Oxidized thioredoxin in the cytosol. Ribonucleoside-diphosphate reductase (ADP) (EC 1.17.4.1), encoded by WP_009708328.1 or WP_040387075.1 or (WP_076525215.1 and WP_076525217.1).
- ATP + DAMP <-> ADP + DADP in the cytosol. Deoxyadenylate kinase (EC 2.7.4.3), encoded by WP_009710933.1 or WP_076522906.1.
- ATP + DADP <-> ADP + DATP in the cytosol. Nucleoside-diphosphate kinase (ATP:dADP) (EC 2.7.4.6), encoded by WP_076522874.1.
- DATP + H+ + H2O -> DITP + Ammonium in the cytosol. DATP amine hydrolysis (spontaneous), spontaneous (no gene).
- DITP + H2O -> DIMP + H+ + Diphosphate in the cytosol. Nucleoside triphosphate pyrophosphorylase (ditp) (EC 3.6.1.66), encoded by WP_009708145.1 or WP_076525237.1.
- DIMP + H2O -> Deoxyinosine + Phosphate in the cytosol. 5'-nucleotidase (dIMP), encoded by WP_009710094.1.
- DATP + H2O -> DAMP + H+ + Diphosphate in the cytosol. Nucleoside triphosphate pyrophosphorylase (datp) (EC 3.6.1.19), encoded by WP_076525237.1.
- DAMP + H2O -> Deoxyadenosine + Phosphate in the cytosol. 5'-nucleotidase (dAMP) (EC 3.1.3.89), encoded by WP_009710094.1 or WP_084190192.1.
- GDP + Reduced thioredoxin -> DGDP + H2O + Oxidized thioredoxin in the cytosol. Ribonucleoside-diphosphate reductase (GDP) (EC 1.17.4.1), encoded by WP_009708328.1 or WP_040387075.1 or (WP_076525215.1 and WP_076525217.1).
- ATP + DGMP <-> ADP + DGDP in the cytosol. Deoxyguanylate kinase (dGMP:ATP) (EC 2.7.4.8), encoded by WP_009709011.1.
- ATP + DGDP <-> ADP + DGTP in the cytosol. Nucleoside-diphosphate kinase (ATP:dGDP) (EC 2.7.4.6), encoded by WP_076522874.1.
- DGTP + H2O -> DGMP + H+ + Diphosphate in the cytosol. Nucleoside triphosphate pyrophosphorylase (dgtp) (EC 3.6.1.19), encoded by WP_076525237.1.
- DGMP + H2O -> Deoxyguanosine + Phosphate in the cytosol. 5'-nucleotidase (dGMP) (EC 3.1.3.89), encoded by WP_009710094.1 or WP_084190192.1.
- DGTP + H2O -> Deoxyguanosine + Inorganic triphosphate in the cytosol. Nucleoside triphosphate tripolyhydrolase (EC 3.1.5.1), encoded by WP_076522705.1.
- Reduced thioredoxin + UDP -> DUDP + H2O + Oxidized thioredoxin in the cytosol. Ribonucleoside-diphosphate reductase (UDP) (EC 1.17.4.1), encoded by WP_009708328.1 or WP_040387075.1 or (WP_076525215.1 and WP_076525217.1).

Subsystem: Nucleotide Salvage Pathway